Fatty acid biosynthesis in unclassified Selenomonadaceae (metagenomic species pangenome msp_1613)
Subsystem of Gut microbiome atlas model msp_1613, a genome-scale metabolic model of unclassified Selenomonadaceae (metagenomic species pangenome msp_1613). It holds 39 reactions.
The model file names no subsystems; reactions are grouped by the subsystem or pathway that their identifiers have in BiGG, VMH, KEGG or MetaCyc, so a group may be only a fragment of its pathway.

1. Acetyl-CoA:carbon-dioxide ligase (ADP-forming), EC 6.4.1.2
   ATP + Acetyl-CoA + H2CO3 ⇌ ADP + Phosphate + H+ + Malonyl-CoA  (cytosol)

2. malonyl-ACP:[acyl-carrier-protein] transferase, EC 2.3.1.0, 2.3.1.39, 2.3.1.85, 2.3.1.86
   Malonyl-CoA + ACP ⇌ CoA + Malonyl-acyl-carrierprotein-  (cytosol)

3. Octanoyl-[acyl-carrier protein]:malonyl-[acyl-carrier-protein], EC 2.3.1.41, 2.3.1.85, 2.3.1.86, 2.3.1.179, 2.3.1.180
   H+ + Octanoyl-ACP + Malonyl-acyl-carrierprotein- → CO2 + 3-oxodecanoyl-acp + ACP  (cytosol)

4. (3R)-3-Hydroxydecanoyl-[acyl-carrier-protein]:NADP+ oxidoreductase, EC 1.1.1.100, 2.3.1.85, 2.3.1.86
   NADPH + H+ + 3-oxodecanoyl-acp → NADP + (R)-3-Hydroxydecanoyl-[acyl-carrier protein]  (cytosol)

5. (3R)-3-Hydroxybutanoyl-[acyl-carrier-protein] hydro-lyase, EC 2.3.1.85, 2.3.1.86, 4.2.1.58, 4.2.1.60, 4.2.1.61
   (R)-3-Hydroxydecanoyl-[acyl-carrier protein] ⇌ H2O + (2E)-Decenoyl-[acp]  (cytosol)

6. Decanoyl-[acyl-carrier protein]:malonyl-CoA, EC 1.3.1.9, 2.3.1.86
   NADH + H+ + (2E)-Decenoyl-[acp] → NAD + Decanoyl-ACP  (cytosol)

7. Decanoyl-[acyl-carrier protein]:malonyl-[acyl-carrier-protein], EC 2.3.1.41, 2.3.1.85, 2.3.1.86, 2.3.1.179, 2.3.1.180
   H+ + Decanoyl-ACP + Malonyl-acyl-carrierprotein- → CO2 + 3-oxododecanoyl-acp + ACP  (cytosol)

8. (3R)-3-Hydroxydodecanoyl-[acyl-carrier-protein]:NADP+ oxidoreductase, EC 1.1.1.100, 2.3.1.85, 2.3.1.86
   NADPH + H+ + 3-oxododecanoyl-acp → NADP + D-3-Hydroxydodecanoyl-[acp]  (cytosol)

9. (3R)-3-Hydroxybutanoyl-[acyl-carrier-protein] hydro-lyase, EC 2.3.1.85, 2.3.1.86, 4.2.1.58, 4.2.1.60, 4.2.1.61
   D-3-Hydroxydodecanoyl-[acp] ⇌ H2O + (2E)-Dodecenoyl-[acp]  (cytosol)

10. Dodecanoyl-[acyl-carrier protein]:malonyl-CoA, EC 1.3.1.9, 2.3.1.86
   NADH + H+ + (2E)-Dodecenoyl-[acp] → NAD + Dodecanoyl-ACP  (cytosol)

11. dodecanoyl-[acyl-carrier-protein]:malonyl-[acyl-carrier-protein], EC 2.3.1.41, 2.3.1.85, 2.3.1.86, 2.3.1.179, 2.3.1.180
   H+ + Dodecanoyl-ACP + Malonyl-acyl-carrierprotein- → CO2 + 3-oxotetradecanoyl-acp + ACP  (cytosol)

12. (3R)-3-Hydroxytetradecanoyl-[acyl-carrier-protein]:NADP+, EC 1.1.1.100, 2.3.1.85, 2.3.1.86
   NADPH + H+ + 3-oxotetradecanoyl-acp → NADP + HMA  (cytosol)

13. (3R)-3-Hydroxypalmitoyl-[acyl-carrier-protein] hydro-lyase, EC 2.3.1.85, 2.3.1.86, 4.2.1.61
   HMA ⇌ H2O + (2E)-Tetradecenoyl-[acp]  (cytosol)

14. Tetradecanoyl-[acyl-carrier protein]:malonyl-CoA, EC 1.3.1.9, 2.3.1.86
   NADH + H+ + (2E)-Tetradecenoyl-[acp] → NAD + Myristoyl-ACP  (cytosol)

15. Tetradecanoyl-[acyl-carrier protein]:malonyl-[acyl-carrier-protein], EC 2.3.1.41, 2.3.1.85, 2.3.1.86, 2.3.1.179, 2.3.1.180
   H+ + Myristoyl-ACP + Malonyl-acyl-carrierprotein- → CO2 + 3-oxohexadecanoyl-acp + ACP  (cytosol)

16. (3R)-3-Hydroxypalmitoyl-[acyl-carrier-protein]:NADP+ oxidoreductase, EC 1.1.1.100, 2.3.1.85, 2.3.1.86
   NADPH + H+ + 3-oxohexadecanoyl-acp → NADP + R-3-hydroxypalmitoyl-acyl-carrierprotein-  (cytosol)

17. (3R)-3-Hydroxypalmitoyl-[acyl-carrier-protein] hydro-lyase, EC 2.3.1.85, 2.3.1.86, 4.2.1.61
   R-3-hydroxypalmitoyl-acyl-carrierprotein- ⇌ H2O + (2E)-Hexadecenoyl-[acp]  (cytosol)

18. Hexadecanoyl-[acyl-carrier protein]:malonyl-CoA, EC 1.3.1.9, 2.3.1.86
   NADH + H+ + (2E)-Hexadecenoyl-[acp] → NAD + hexadecanoyl-acp  (cytosol)

19. Dodecanoyl-[acyl-carrier-protein] hydrolase, EC 3.1.2.21, 3.1.2.14
   H2O + Dodecanoyl-ACP → H+ + ddca + ACP  (cytosol)

20. fatty-acyl-ACP hydrolase, EC 3.1.2.14, 3.1.2.-
   H2O + Decanoyl-ACP → H+ + Decanoate + ACP  (cytosol)

21. butyryl-[acyl-carrier protein]:malonyl-[acyl-carrier-protein], EC 2.3.1.41, 2.3.1.85, 2.3.1.86, 2.3.1.179, 2.3.1.180
   H+ + Butyryl-ACP + Malonyl-acyl-carrierprotein- → CO2 + 3-Oxohexanoyl-[acp] + ACP  (cytosol)

22. (3R)-3-Hydroxyhexanoyl-[acyl-carrier-protein]:NADP+ oxidoreductase, EC 1.1.1.100, 2.3.1.85, 2.3.1.86
   NADPH + H+ + 3-Oxohexanoyl-[acp] → NADP + D-3-Hydroxyhexanoyl-[acp]  (cytosol)

23. (3R)-3-Hydroxybutanoyl-[acyl-carrier-protein] hydro-lyase, EC 2.3.1.85, 2.3.1.86, 4.2.1.58
   D-3-Hydroxyhexanoyl-[acp] ⇌ H2O + (2E)-Hexenoyl-[acp]  (cytosol)

24. Hexanoyl-[acyl-carrier protein]:malonyl-CoA, EC 1.3.1.9, 2.3.1.86
   NADH + H+ + (2E)-Hexenoyl-[acp] → NAD + Hexanoyl-ACP  (cytosol)

25. hexanoyl-[acyl-carrier protein]:malonyl-[acyl-carrier-protein], EC 2.3.1.41, 2.3.1.85, 2.3.1.86, 2.3.1.179, 2.3.1.180
   H+ + Hexanoyl-ACP + Malonyl-acyl-carrierprotein- → CO2 + 3-oxooctanoyl-acp + ACP  (cytosol)

26. (3R)-3-Hydroxyoctanoyl-[acyl-carrier-protein]:NADP+ oxidoreductase, EC 1.1.1.100, 2.3.1.85, 2.3.1.86
   NADPH + H+ + 3-oxooctanoyl-acp → NADP + (R)-3-Hydroxyoctanoyl-[acyl-carrier protein]  (cytosol)

27. (3R)-3-Hydroxybutanoyl-[acyl-carrier-protein] hydro-lyase, EC 2.3.1.85, 2.3.1.86, 4.2.1.58, 4.2.1.59, 4.2.1.61
   (R)-3-Hydroxyoctanoyl-[acyl-carrier protein] ⇌ H2O + (2E)-Octenoyl-[acp]  (cytosol)

28. Octanoyl-[acyl-carrier protein]:malonyl-CoA, EC 1.3.1.9, 2.3.1.86
   NADH + H+ + (2E)-Octenoyl-[acp] → NAD + Octanoyl-ACP  (cytosol)

29. fatty-acyl-ACP hydrolase, EC 3.1.2.14, 3.1.2.-
   H2O + Octanoyl-ACP → H+ + octanoate + ACP  (cytosol)

30. Acyl-[acyl-carrier-protein]:malonyl-[acyl-carrier-protein], EC 2.3.1.41, 2.3.1.85, 2.3.1.86, 2.3.1.179, 2.3.1.180
   H+ + Malonyl-acyl-carrierprotein- + Acetyl-ACP → CO2 + Acetoacetyl-ACP + ACP  (cytosol)

31. (3R)-3-Hydroxybutanoyl-[acyl-carrier protein]:NADP+ oxidoreductase, EC 1.1.1.100, 2.3.1.85, 2.3.1.86
   NADP + (R)-3-Hydroxybutanoyl-[acyl-carrier protein] ⇌ NADPH + H+ + Acetoacetyl-ACP  (cytosol)

32. Palmitate:CoA ligase (AMP-forming), EC 6.2.1.3
   ATP + CoA + H+ + Palmitate → PPi + AMP + Palmitoyl-CoA  (cytosol)

33. (3R)-3-Hydroxybutanoyl-[acyl-carrier-protein] hydro-lyase, EC 4.2.1.58
   (R)-3-Hydroxybutanoyl-[acyl-carrier protein] ⇌ H2O + But-2-enoyl-[acyl-carrier protein]  (cytosol)

34. Butyryl-[acyl-carrier protein]:malonyl-CoA, EC 1.3.1.9, 2.3.1.86
   NADH + H+ + But-2-enoyl-[acyl-carrier protein] → NAD + Butyryl-ACP  (cytosol)

35. Oleoyl-[acyl-carrier-protein] hydrolase, EC 3.1.2.14
   H2O + Octadecenoyl-ACP → H+ + Oleate + ACP  (cytosol)

36. 3oxoacyl-acp reductase (c18:0), EC 1.1.1.100
   NADPH + H+ + 3-Oxostearoyl-[acp] → NADP + 3-Hydroxystearoyl-[acp]  (cytosol)

37. 3hydroxyacyl-acp dehydratase (c18:0), EC 4.2.1.-
   H2O + (2E)-Octadecenoyl-[acp] → 3-Hydroxystearoyl-[acp]  (cytosol)

38. rxn07579, EC 1.3.1.-
   NADH + H+ + (2E)-Octadecenoyl-[acp] → NAD + Stearoyl-[acyl-carrier protein]  (cytosol)

39. fatty-acyl-ACP hydrolase, EC 3.1.2.14
   H2O + Octadecanoyl-ACP → H+ + ocdca + ACP  (cytosol)